Pentose and glucuronate interconversion in Ruminiclostridium herbifermentans

Class: Carbohydrate metabolism. Proteins placed by automatic annotation (unreviewed entries).

Member: mannonate dehydratase (EC 4.2.1.8). Genes: uxuA (EHE19_002125, A0A4U7JF28)
  D-mannonate = 2-dehydro-3-deoxy-D-gluconate + H2O [RHEA:20097]
Member: glucuronate isomerase (EC 5.3.1.12). Genes: uxaC (EHE19_002100, A0A4U7JH38)
  aldehydo-D-galacturonate = keto-D-tagaturonate [RHEA:27702]
  D-glucuronate = D-fructuronate [RHEA:13049]
